A KEGG organism pathway
Organism: Cronobacter sakazakii ES15 (Prokaryotes > Bacteria > Enterobacteria > Cronobacter)
Derived from the reference map by orthology, which does not show that the pathway is active here.

[Reaction sequence 1]
1. D-Fructose 6-phosphate <=> D-Mannose 6-phosphate. D-Mannose 6-phosphate <=> D-Fructose 6-phosphate (R00772, EC 5.3.1.8). Catalysed by mannose-6-phosphate isomerase: ES15_1863, manA (ES15_2120).
2. D-Mannose 6-phosphate <=> D-Mannose 1-phosphate (R01818, EC 5.4.2.8). Catalysed by phosphomannomutase: manB1 (ES15_1408).
3. D-Mannose 1-phosphate => GDP-mannose. GTP + D-Mannose 1-phosphate <=> Diphosphate + GDP-mannose (R00885, EC 2.7.7.13). Catalysed by mannose-1-phosphate guanylyltransferase: manC (ES15_1407).

[Reaction sequence 2]
1. GDP-mannose => GDP-4-dehydro-6-deoxy-D-mannose. GDP-mannose <=> GDP-4-dehydro-6-deoxy-D-mannose + H2O (R00888, EC 4.2.1.47). Catalysed by GDPmannose 4,6-dehydratase: gmd (ES15_1403).
2. GDP-4-dehydro-6-deoxy-D-mannose => GDP-L-fucose. GDP-L-fucose + NADP+ <=> GDP-4-dehydro-6-deoxy-D-mannose + NADPH + H+ (R05692, EC 1.1.1.271). Catalysed by GDP-L-fucose synthase: flc (ES15_1404).

[Further reactions]
  D-Fructose => D-Fructose 6-phosphate. ATP + D-Fructose <=> ADP + D-Fructose 6-phosphate (R00760, EC 2.7.1.4). Catalysed by fructokinase: scrK (ES15_2990), ES15_3482.
  D-Fructose 6-phosphate => D-Fructose 1,6-bisphosphate. ATP + D-Fructose 6-phosphate <=> ADP + D-Fructose 1,6-bisphosphate (R00756, EC 2.7.1.11). Catalysed by 6-phosphofructokinase 1: pfk1 (ES15_0100); 6-phosphofructokinase 2: pfk2 (ES15_2285).
  D-Fructose 1,6-bisphosphate => D-Fructose 6-phosphate. D-Fructose 1,6-bisphosphate + H2O <=> D-Fructose 6-phosphate + Orthophosphate (R00762, EC 3.1.3.11). Catalysed by fructose-1,6-bisphosphatase II: glpX (ES15_3793); fructose-1,6-bisphosphatase I: fbp (ES15_0537).
  D-Fructose 1,6-bisphosphate <=> D-Glyceraldehyde 3-phosphate. D-Fructose 1,6-bisphosphate <=> Glycerone phosphate + D-Glyceraldehyde 3-phosphate (R01068, EC 4.1.2.13). Catalysed by fructose-bisphosphate aldolase, class II: fbaA (ES15_0684); fructose-bisphosphate aldolase, class I: fbaB (ES15_1376).
  D-Glyceraldehyde 3-phosphate <=> Glycerone phosphate (R01015, EC 5.3.1.1). Catalysed by triosephosphate isomerase (TIM): tpiA (ES15_3797).
  D-Fructose 1-phosphate <=> Glycerone phosphate + D-Glyceraldehyde (R02568, EC 4.1.2.13). Catalysed by fructose-bisphosphate aldolase, class II: fbaA; fructose-bisphosphate aldolase, class I: fbaB.
  D-Fructose 1-phosphate => D-Fructose 1,6-bisphosphate. ATP + D-Fructose 1-phosphate <=> ADP + D-Fructose 1,6-bisphosphate (R13203, EC 2.7.1.56). Catalysed by 1-phosphofructokinase: fruK (ES15_1318).
  D-Fructose => D-Fructose 1-phosphate. Protein N(pi)-phospho-L-histidine + D-Fructose <=> Protein histidine + D-Fructose 1-phosphate (R03232, EC 2.7.1.202). Catalysed by fructose PTS system EIIBC or EIIC component: fruA (ES15_1319), ES15_3283.
  D-Mannose => D-Mannose 6-phosphate. Protein N(pi)-phospho-L-histidine + D-Mannose <=> Protein histidine + D-Mannose 6-phosphate (R02630, EC 2.7.1.191). Catalysed by mannose PTS system EIIAB component: ES15_1638; mannose PTS system EIIC component: ES15_1637; mannose PTS system EIID component: ES15_1636.
  2-(alpha-D-Mannosyl)-3-phosphoglycerate => 2-O-(alpha-D-Mannosyl)-D-glycerate. 2-(alpha-D-Mannosyl)-3-phosphoglycerate + H2O <=> 2-O-(alpha-D-Mannosyl)-D-glycerate + Orthophosphate (R05790, EC 3.1.3.70). Catalysed by mannosyl-3-phosphoglycerate phosphatase: ES15_1475.
  L-Rhamnose <=> L-Rhamnulose (R02437, EC 5.3.1.14). Catalysed by L-rhamnose isomerase: rhaA (ES15_3762).
  L-Rhamnulose => L-Rhamnulose 1-phosphate. ATP + L-Rhamnulose <=> ADP + L-Rhamnulose 1-phosphate (R03014, EC 2.7.1.5). Catalysed by rhamnulokinase: rhaB (ES15_3761).
  L-Rhamnulose 1-phosphate => (S)-Lactaldehyde + Glycerone phosphate. L-Rhamnulose 1-phosphate <=> Glycerone phosphate + (S)-Lactaldehyde (R02263, EC 4.1.2.19). Catalysed by rhamnulose-1-phosphate aldolase: rhaD (ES15_3763).
  alpha-D-Glucose <=> D-Fructose (R00878, EC 5.3.1.5). Catalysed by xylose isomerase: xylA (ES15_0133).
  D-Mannitol 1-phosphate <=> D-Fructose 6-phosphate. D-Mannitol 1-phosphate + NAD+ <=> D-Fructose 6-phosphate + NADH + H+ (R00758, EC 1.1.1.17). Catalysed by mannitol-1-phosphate 5-dehydrogenase: mtlD (ES15_3791).
  D-Mannitol 1-phosphate <=> Mannitol. D-Mannitol 1-phosphate + H2O <=> Mannitol + Orthophosphate (R02167, EC 3.1.3.22). Catalysed by mannitol-1-/sugar-/sorbitol-6-phosphatase: ES15_1181; mannitol-1-/sugar-/sorbitol-6-/2-deoxyglucose-6-phosphatase: ES15_2289.
  Mannitol => D-Mannitol 1-phosphate. Protein N(pi)-phospho-L-histidine + Mannitol <=> Protein histidine + D-Mannitol 1-phosphate (R02704, EC 2.7.1.197). Catalysed by mannitol PTS system EIICBA or EIICB component: mtlA (ES15_3790).

[Compounds on the reference map, across all species]
D-Fructose 6-phosphate; D-Fructose; GDP-mannose; Glycerone phosphate; D-Glyceraldehyde 3-phosphate; D-Mannose; (S)-Lactate; L-Sorbose; alpha-D-Glucose; D-Mannose 6-phosphate; GDP-L-fucose; D-Fructose 1,6-bisphosphate; Mannitol; (S)-Lactaldehyde; Mannan; L-Rhamnose; D-Glyceraldehyde; D-Mannose 1-phosphate; D-Mannitol 1-phosphate; beta-D-Fructose 2,6-bisphosphate; D-Sorbitol; L-Rhamnulose; GDP-D-mannuronate; L-Fucose; D-Fructose 1-phosphate; Sorbitol 6-phosphate; L-Fuculose 1-phosphate; L-Rhamnulose 1-phosphate; GDP-4-dehydro-6-deoxy-D-mannose; Fructan; D-Allose; L-Fuconate; L-Fuculose; (Alginate)n; L-Rhamnonate; L-Rhamnofuranose; 1,4-beta-D-Mannan; Sorbose 1-phosphate; D-Allose 6-phosphate; GDP-6-deoxy-D-talose; L-Fucose 1-phosphate; L-Rhamnono-1,4-lactone; GDP-6-deoxy-D-mannose; beta-D-Fructose 2-phosphate; 2-Dehydro-3-deoxy-L-fuconate; 2-Dehydro-3-deoxy-L-rhamnonate; (beta-D-Mannuronate)n; Oligouronide with 4-deoxy-alpha-L-erythro-hex-4-enopyranuronosyl group; ADP-mannose; 2-(alpha-D-Mannosyl)-3-phosphoglycerate; 2-O-(alpha-D-Mannosyl)-D-glycerate; L-Fucono-1,5-lactone; D-Allulose 6-phosphate; 2,4-Diketo-3-deoxy-L-fuconate; beta-L-Fucopyranose

The pathway described above: Fructose and mannose metabolism - Cronobacter sakazakii ES15
KEGG pathway csk00051
Class: Metabolism > Carbohydrate metabolism

[Modules complete in this genome]
  GDP-L-Fuc biosynthesis, GDP-Man => GDP-L-Fuc (M01016)
  GDP-Man biosynthesis, Fru-6P => GDP-Man (M01000)

[Related pathways]
  Glycolysis / Gluconeogenesis; Galactose metabolism; Ascorbate and aldarate metabolism; Amino sugar and nucleotide sugar metabolism; Pyruvate metabolism
